MapMan bin: Protein modification > phosphorylation > bifunctional protein kinase and mRNA endoribonuclease (IRE)
Species: Pisum sativum
Database: MapMan bin assignment (PLAZA 5.0)
Identifier: 18.4.12
Parent bin: Protein modification > phosphorylation

Genes assigned to this bin (2):
- Psat2g147920
- Psat4g104640
